Organism: Coffea canephora
Source: MapMan bin assignment (PLAZA 5.0)

Genes assigned to this bin (1):
- Cc09_g07300

MapMan bin: Vesicle trafficking > post-Golgi trafficking > vesicle tethering > GARP/EARP complexes > GARP-specific component VPS54
Identifier: 22.3.4.8.4
Parent bin: Vesicle trafficking > post-Golgi trafficking > vesicle tethering > GARP/EARP complexes
